# Protein export - Flavihumibacter fluvii
KEGG pathway flc03060
Organism: Flavihumibacter fluvii (Prokaryotes > Bacteria > Bacteroidota > Flavihumibacter)
The steps and any description are KEGG's general ones. This genome's genes are matched to them by orthology.
Class: Genetic Information Processing > Folding, sorting and degradation

Genes:
  secY (KJS93_09250): preprotein translocase subunit SecY [K03076]
  secE (KJS93_10675): preprotein translocase subunit SecE [K03073]
  secG (KJS93_08680): preprotein translocase subunit SecG [K03075]
  secDF (KJS93_09015): protein translocase subunit SecDF [K12257]
  yajC (KJS93_08985): preprotein translocase subunit YajC [K03210]
  yidC (KJS93_09520): membrane protein insertase YidC [K03217]
  secA (KJS93_00715): preprotein translocase subunit SecA [K03070; EC 7.4.2.8]
  ffh (KJS93_12040): signal recognition particle protein [K03106; EC 3.6.5.4]
  ffs (KJS93_04505): signal recognition particle sRNA small type [K01983]
  ftsY (KJS93_08490): signal recognition particle-docking protein FtsY [K03110]
  KJS93_21055: twin-arginine translocase TatA/TatE family subunit [K03116]
  tatC (KJS93_17285): twin-arginine translocase subunit TatC [K03118]
  lepB (KJS93_06035): signal peptidase I [K03100; EC 3.4.21.89]
  KJS93_13420: lipoprotein signal peptidase [K03101; EC 3.4.23.36]
